Pathway: Small cell lung cancer - Gracilinanus agilis (agile gracile opossum)
KEGG pathway gas05222
Organism: Gracilinanus agilis (agile gracile opossum) (Eukaryotes > Animals > Mammals > Didelphimorphia)
Projected from a reference pathway through KEGG orthologs, so not all of it need apply to this organism.
Class: Human Diseases > Cancer: specific types

Interactions and regulation (reference wiring, genes placed by orthology)
  Key: -> activation, -| inhibition, => induced expression, =| repressed expression, --- binding, -+- dissociation, ..> indirect effect, -/- lost interaction, ... state change.
  Retinoate/9-cis-Retinoic acid -/- the complex of RXRA/RXRB/RXRG + RARB
  BCL2 -| BAX
  TP53 -/- CDKN1A; GADD45B/GADD45G/GADD45A; BAX; BAK1; DDB2/123253673 [DDB2]; POLK
  123239227 [CYC]/123250609 [CYC] -/- CASP9
  CASP9 -/- CASP3 group (CASP3, 123232391 [CASP3], 123251883 [CASP3], 123252074 [CASP3], 123255551 [CASP3])
  APAF1 -/- CASP9
  E2F1/E2F3 -+- RB1
  the complex of MAX + MYC => CDK4/CDK6; CKS2/CKS1B/123256273 [CKS1]
  the complex of MAX + MYC -| ZBTB17
  ZBTB17 => 123231247 [CDKN2B]/123231248 [CDKN2B]
  123231247 [CDKN2B]/123231248 [CDKN2B] -| CDK4/CDK6
  CDK4/CDK6 phosphorylates RB1
  CKS2/CKS1B/123256273 [CKS1] -> SKP2
  SKP2 -| CDKN1B
  CDKN1B -| the complex of CCNE1 group (CCNE1, CCNE2, 123246605 [CCNE], 123251985 [CCNE]) + CDK2
  the complex of CCNE1 group + CDK2 phosphorylates RB1
  LAMC1 group (LAMC1, LAMB1, LAMA1, LAMA2, FN1, COL4A4, COL4A1, COL4A2, COL4A3, LAMA5, LAMA3, LAMA4, LAMB3, LAMB4, LAMC2, LAMC3, 123247806 [LAMB2], 123249807 [LAMB2]) -> the complex of ITGB1 + ITGA2B group (ITGA2B, ITGA2, ITGA3, ITGA6, ITGAV)
  the complex of ITGB1 + ITGA2B group -> PTK2
  PTK2 -> PIK3CD group (PIK3CD, PIK3CB, PIK3CA, PIK3R1, 123256513 [PIK3R1_2_3], 123256515 [PIK3R1_2_3])
  PIK3CD group is linked to AKT1/AKT2/AKT3 via Phosphatidylinositol-3,4,5-trisphosphate
  AKT1/AKT2/AKT3 -> CHUK/IKBKB/IKBKG (phosphorylation)
  CHUK/IKBKB/IKBKG phosphorylates NFKBIA
  NFKBIA -+- NFKB1/RELA
  NFKB1/RELA => XIAP group (XIAP, BIRC7, 123238988 [BIRC2_3], 123240870 [BIRC2_3]); BCL2L1; TRAF1 group (TRAF1, TRAF2, TRAF3, TRAF6, TRAF4, TRAF5); PTGS2; NOS2
  PTEN -/- Phosphatidylinositol-3,4,5-trisphosphate

Genes
  PIK3CD (123240288): phosphatidylinositol 4,5-bisphosphate 3-kinase catalytic subunit delta isoform [K00922; EC 2.7.1.153]
  PIK3CB (123242322): phosphatidylinositol 4,5-bisphosphate 3-kinase catalytic subunit beta isoform isoform X1 [K00922; EC 2.7.1.153]
  PIK3CA (123242831): phosphatidylinositol 4,5-bisphosphate 3-kinase catalytic subunit alpha isoform [K00922; EC 2.7.1.153]
  PTEN (123233053): phosphatidylinositol 3,4,5-trisphosphate 3-phosphatase and dual-specificity protein phosphatase PTEN [K01110; EC 3.1.3.16, 3.1.3.48, 3.1.3.67]
  FHIT (123234349): bis(5'-adenosyl)-triphosphatase [K01522; EC 3.6.1.29]
  APAF1 (123250560): apoptotic protease-activating factor 1 isoform X1 [K02084]
  CDK4 (123251284): cyclin-dependent kinase 4 [K02089; EC 2.7.11.22]
  CDK6 (123249650): cyclin-dependent kinase 6 [K02091; EC 2.7.11.22]
  BAX (123242888): apoptosis regulator BAX isoform X1 [K02159]
  BCL2 (123238254): apoptosis regulator Bcl-2 [K02161]
  123232391: caspase-3-like [K02187; EC 3.4.22.56]
  CASP3 (123251682): caspase-3 [K02187; EC 3.4.22.56]
  123251883: caspase-3-like [K02187; EC 3.4.22.56]
  123252074: caspase-3-like [K02187; EC 3.4.22.56]
  123255551: caspase-3-like [K02187; EC 3.4.22.56]
  CDK2 (123248961): cyclin-dependent kinase 2 isoform X1 [K02206; EC 2.7.11.22]
  CKS2 (123231337): cyclin-dependent kinase regulatory subunit CKS1 [K02219]
  CKS1B (123246586): cyclin-dependent kinase regulatory subunit CKS1 [K02219]
  123256273: cyclin-dependent kinase regulatory subunit CKS1 [K02219]
  NFKB1 (123252239): nuclear factor NF-kappa-B p105 subunit [K02580]
  PIK3R1 (123236876): phosphatidylinositol 3-kinase regulatory subunit alpha isoform X1 [K02649]
  123256513: phosphoinositide-3-kinase regulatory subunit alpha/beta/delta [K02649]
  123256515: phosphoinositide-3-kinase regulatory subunit alpha/beta/delta [K02649]
  TRAF1 (123235384): TNF receptor-associated factor 1 [K03172]
  TRAF2 (123237194): TNF receptor-associated factor 2 isoform X1 [K03173; EC 2.3.2.27]
  TRAF3 (123233879): TNF receptor-associated factor 3 [K03174]
  TRAF6 (123251329): TNF receptor-associated factor 6 [K03175; EC 2.3.2.27]
  POLK (123236709): DNA polymerase kappa [K03511; EC 2.7.7.7]
  SKP2 (123231512): S-phase kinase-associated protein 2 [K03875]
  MYC (123241543): myc proto-oncogene protein [K04377]
  CASP9 (123240973): caspase-9 [K04399; EC 3.4.22.62]
  GADD45B (123232226): growth arrest and DNA damage-inducible protein GADD45 beta [K04402]
  GADD45G (123251065): growth arrest and DNA damage-inducible protein GADD45 gamma [K04402]
  GADD45A (123255768): growth arrest and DNA damage-inducible protein GADD45 alpha isoform X1 [K04402]
  TP53 (123244534): cellular tumor antigen p53 [K04451]
  MAX (123237731): protein max isoform X1 [K04453]
  AKT1 (123237620): RAC-alpha serine/threonine-protein kinase [K04456; EC 2.7.11.1]
  AKT2 (123242998): RAC-beta serine/threonine-protein kinase isoform X1 [K04456; EC 2.7.11.1]
  AKT3 (123247425): RAC-gamma serine/threonine-protein kinase [K04456; EC 2.7.11.1]
  CHUK (123236476): inhibitor of nuclear factor kappa-B kinase subunit alpha [K04467; EC 2.7.11.10]
  BCL2L1 (123237395): bcl-2-like protein 1 isoform X1 [K04570]
  123231247: cyclin-dependent kinase inhibitor 2B [K04685]
  123231248: cyclin-dependent kinase inhibitor 2B [K04685]
  XIAP (123253493): E3 ubiquitin-protein ligase XIAP isoform X1 [K04725; EC 2.3.2.27]
  NFKBIA (123235754): NF-kappa-B inhibitor alpha [K04734]
  RELA (123251290): transcription factor p65 isoform X1 [K04735]
  LAMC1 (123245918): laminin subunit gamma-1 [K05635]
  LAMB1 (123249486): laminin subunit beta-1 [K05636]
  LAMA1 (123231762): laminin subunit alpha-1 [K05637]
  LAMA2 (123247891): LOW QUALITY PROTEIN: laminin subunit alpha-2 [K05637]
  FN1 (123242727): fibronectin [K05717]
  ITGB1 (123248584): integrin beta-1 isoform X1 [K05719]
  PTK2 (123241697): focal adhesion kinase 1 isoform X1 [K05725; EC 2.7.10.2]
  COL4A4 (123241949): collagen alpha-4(IV) chain [K06237]
  COL4A1 (123242629): collagen alpha-1(IV) chain isoform X1 [K06237]
  COL4A2 (123242630): collagen alpha-2(IV) chain [K06237]
  COL4A3 (123242760): collagen alpha-3(IV) chain [K06237]
  LAMA5 (123233580): laminin subunit alpha-5 [K06240]
  LAMA3 (123253844): laminin subunit alpha-3 [K06240]
  LAMA4 (123247744): laminin subunit alpha-4 isoform X1 [K06241]
  123247806: laminin, beta 2 [K06243]
  123249807: laminin, beta 2 [K06243]
  LAMB3 (123245985): laminin subunit beta-3 [K06244]
  LAMB4 (123249320): LOW QUALITY PROTEIN: laminin subunit beta-4 [K06245]
  LAMC2 (123245920): LOW QUALITY PROTEIN: laminin subunit gamma-2 [K06246]
  LAMC3 (123233624): laminin subunit gamma-3 [K06247]
  ITGA2B (123244043): integrin alpha-IIb [K06476]
  ITGA2 (123231482): integrin alpha-2 [K06481]
  ITGA3 (123243989): integrin alpha-3 [K06482]
  ITGA6 (123242209): integrin alpha-6 isoform X1 [K06485]
  ITGAV (123242170): integrin alpha-V isoform X1 [K06487]
  RB1 (123240551): retinoblastoma-associated protein [K06618]
  E2F3 (123240067): transcription factor E2F3 [K06620]
  CDKN1B (123248489): cyclin-dependent kinase inhibitor 1B [K06624]
  CDKN1A (123243800): cyclin-dependent kinase inhibitor 1 [K06625]
  CCNE1 (123235321): G1/S-specific cyclin-E1 [K06626]
  CCNE2 (123240740): G1/S-specific cyclin-E2 [K06626]
  123246605: G1/S-specific cyclin-E1 [K06626]
  123251985: G1/S-specific cyclin-E1 [K06626]
  IKBKB (123233417): inhibitor of nuclear factor kappa-B kinase subunit beta [K07209; EC 2.7.11.10]
  IKBKG (123253779): NF-kappa-B essential modulator [K07210]
  RXRA (123233618): retinoic acid receptor RXR-alpha [K08524]
  RXRB (123247996): retinoid X receptor beta [K08525]
  RXRG (123244000): retinoid X receptor gamma [K08526]
  RARB (123249757): retinoic acid receptor beta [K08528]
  123239227: cytochrome c [K08738]
  123250609: cytochrome c [K08738]
  TRAF4 (123246797): TNF receptor-associated factor 4 [K09848]
  TRAF5 (123247914): LOW QUALITY PROTEIN: TNF receptor-associated factor 5 [K09849]
  DDB2 (123253069): DNA damage-binding protein 2 [K10140]
  123253673: DNA damage-binding protein 2 [K10140]
  ZBTB17 (123240337): zinc finger and BTB domain-containing protein 17 [K10500]
  PTGS2 (123244793): prostaglandin G/H synthase 2 [K11987; EC 1.14.99.1]
  NOS2 (123247380): nitric oxide synthase, inducible [K13241; EC 1.14.13.39]
  BAK1 (123243961): bcl-2 homologous antagonist/killer [K14021]
  123238988: baculoviral IAP repeat-containing protein 2/3 [K16060]
  123240870: baculoviral IAP repeat-containing protein 2/3 [K16060]
  BIRC7 (123235109): baculoviral IAP repeat-containing protein 7 [K16061]
  E2F1 (123235468): transcription factor E2F1 [K17454]
